Valine, leucine and isoleucine degradation in Kordia jejudonensis SSK3 3
Subsystem of EMBL GEMs Kordia jejudonensis SSK3 3, a genome-scale metabolic model of Kordia jejudonensis SSK3 3. It holds 4 reactions and 2 genes.
The model file names no subsystems; reactions are grouped by the subsystem or pathway that their identifiers have in BiGG, VMH, KEGG or MetaCyc, so a group may be only a fragment of its pathway.

1. 3-hydroxyacyl-CoA dehydratase (3-hydroxyisobutyryl-CoA) (mitochondria), EC 4.2.1.17
   H2O + 2-Methylprop-2-enoyl-CoA -> (S)-3-Hydroxyisobutyryl-CoA  (cytosol)

2. 2 Methylprop 2 enoyl CoA  2 Methylbut 2 enoyl CoA, EC 4.2.1.17
   H2O + Trans-2-Methylbut-2-enoyl-CoA <-> (S)-3-Hydroxy-2-methylbutyryl-CoA  (cytosol)

3. 3 hydroxyacyl CoA dehydrogenase  2 Methylacetoacetyl CoA, EC 1.1.1.35
   Nicotinamide adenine dinucleotide + (S)-3-Hydroxy-2-methylbutyryl-CoA <-> H+ + Nicotinamide adenine dinucleotide - reduced + 2-Methyl-3-acetoacetyl-CoA  (cytosol)
   Genes: WP_046757909.1

4. 2-Methylacetyl-CoA thiolase, EC 2.3.1.9
   Coenzyme A + 2-Methyl-3-acetoacetyl-CoA -> Acetyl-CoA + Propanoyl-CoA  (cytosol)
   Genes: WP_046757908.1